Organism: Komagataeibacter melaceti. Proteins placed by automatic annotation (unreviewed entries).

Other members. Genes: DY926_13965 (A0A371YXI5), DY926_09640 (A0A371YZV3)

Pathway: bacterial cellulose biosynthesis (glycan metabolism) in Komagataeibacter melaceti.
